4-aminobutanoate degradation in Muntiacus muntjak

Class: Amino-acid degradation. Proteins placed by automatic annotation (unreviewed entries).

Member: succinate-semialdehyde dehydrogenase (NAD(+)) (EC 1.2.1.24); succinate-semialdehyde dehydrogenase [NAD(P)(+)] (EC 1.2.1.16). Genes: FD754_002353 (A0A5N3WAJ9)
  succinate semialdehyde + NAD(+) + H2O = succinate + NADH + 2 H(+) [RHEA:13217]
